MapMan bin: Amino acid metabolism > biosynthesis > aspartate family > aspartate-derived amino acids > methionine > salvage pathway > trifunctional methylthioribulose-1-phosphate dehydratase/enolase/phosphatase (DEP)
Species: Ananas comosus
Database: MapMan bin assignment (PLAZA 5.0)
Identifier: 4.1.2.2.6.4.4
Parent bin: Amino acid metabolism > biosynthesis > aspartate family > aspartate-derived amino acids > methionine > salvage pathway

Genes assigned to this bin (5):
- Aco004639
- Aco013611
- LOC109712712 (enolase-phosphatase E1-like)
- LOC109723454 (probable bifunctional methylthioribulose-1-phosphate dehydratase/enolase-phosphatase E1)
- LOC109725705 (probable bifunctional methylthioribulose-1-phosphate dehydratase/enolase-phosphatase E1)
